A KEGG organism pathway
Organism: Wenzhouxiangella marina (Prokaryotes > Bacteria > other Gammaproteobacteria > Wenzhouxiangella)
Projected from a reference pathway through KEGG orthologs, so not all of it need apply to this organism.
Only part of this genome's gene assignments is listed here.

Reaction sequence 1 (genes listed for only part of it)
(1) GTP => 2,5-Diamino-6-(5-phospho-D-ribosylamino)pyrimidin-4(3H)-one. GTP + 4 H2O <=> Formate + 2,5-Diamino-6-(5-phospho-D-ribosylamino)pyrimidin-4(3H)-one + 2 Orthophosphate (R00425, EC 3.5.4.25). Catalysed by GTP cyclohydrolase II: WM2015_2947; 3,4-dihydroxy 2-butanone 4-phosphate synthase / GTP cyclohydrolase II: WM2015_2236.
(2) 2,5-Diamino-6-(5-phospho-D-ribosylamino)pyrimidin-4(3H)-one => 5-Amino-6-(5'-phosphoribosylamino)uracil. 2,5-Diamino-6-(5-phospho-D-ribosylamino)pyrimidin-4(3H)-one + H2O <=> 5-Amino-6-(5'-phosphoribosylamino)uracil + Ammonia (R03459, EC 3.5.4.26). Catalysed by diaminohydroxyphosphoribosylaminopyrimidine deaminase / 5-amino-6-(5-phosphoribosylamino)uracil reductase: WM2015_2238, WM2015_2946.
(3) 5-Amino-6-(5'-phosphoribosylamino)uracil => 5-Amino-6-(5'-phospho-D-ribitylamino)uracil. 5-Amino-6-(5'-phospho-D-ribitylamino)uracil + NADP+ <=> 5-Amino-6-(5'-phosphoribosylamino)uracil + NADPH + H+ (R03458, EC 1.1.1.193). Catalysed by diaminohydroxyphosphoribosylaminopyrimidine deaminase / 5-amino-6-(5-phosphoribosylamino)uracil reductase: WM2015_2238, WM2015_2946.
(4) 5-Amino-6-(5'-phospho-D-ribitylamino)uracil => 5-Amino-6-(1-D-ribitylamino)uracil. Reaction R07280.
(5) New starting compound: D-Ribulose 5-phosphate => L-3,4-Dihydroxybutan-2-one 4-phosphate. D-Ribulose 5-phosphate <=> L-3,4-Dihydroxybutan-2-one 4-phosphate + Formate (R07281, EC 4.1.99.12). Catalysed by 3,4-dihydroxy 2-butanone 4-phosphate synthase / GTP cyclohydrolase II: WM2015_2236.
(6) 5-Amino-6-(1-D-ribitylamino)uracil + L-3,4-Dihydroxybutan-2-one 4-phosphate => 6,7-Dimethyl-8-(D-ribityl)lumazine. 5-Amino-6-(1-D-ribitylamino)uracil + L-3,4-Dihydroxybutan-2-one 4-phosphate <=> 6,7-Dimethyl-8-(D-ribityl)lumazine + 2 H2O + Orthophosphate (R04457, EC 2.5.1.78). Catalysed by 6,7-dimethyl-8-ribityllumazine synthase: WM2015_2235.
(7) 6,7-Dimethyl-8-(D-ribityl)lumazine => Riboflavin. 2 6,7-Dimethyl-8-(D-ribityl)lumazine <=> Riboflavin + 5-Amino-6-(1-D-ribitylamino)uracil (R00066, EC 2.5.1.9). Catalysed by riboflavin synthase: WM2015_2237.
(8) Riboflavin => FMN. ATP + Riboflavin <=> ADP + FMN (R00549, EC 2.7.1.26). Catalysed by riboflavin kinase / FMN adenylyltransferase: WM2015_2318.
(9) FMN => FAD. ATP + FMN <=> Diphosphate + FAD (R00161, EC 2.7.7.2). Catalysed by riboflavin kinase / FMN adenylyltransferase: WM2015_2318.

Further reactions
  Dimethylallyl diphosphate => Dimethylallyl phosphate. Dimethylallyl diphosphate + H2O <=> Dimethylallyl phosphate + Orthophosphate (R12896, EC 3.6.1.-). Catalysed by ADP-ribose diphosphatase: WM2015_394.

The pathway described above: Riboflavin metabolism - Wenzhouxiangella marina
KEGG pathway wma00740
Class: Metabolism > Metabolism of cofactors and vitamins
